7,8-dihydroneopterin triphosphate biosynthesis in Weissella oryzae SG25

Class: Cofactor biosynthesis. Proteins placed by automatic annotation (unreviewed entries).

Sub-pathway: 7,8-dihydroneopterin triphosphate from GTP
Step 1 of 1: GTP cyclohydrolase I (EC 3.5.4.16); 2-amino-4-hydroxy-6-hydroxymethyldihydropteridine diphosphokinase (EC 2.7.6.3). Genes: folE (WOSG25_040600, A0A069CS36)
  GTP + H2O = 7,8-dihydroneopterin 3'-triphosphate + formate + H(+) [RHEA:17473]
  6-hydroxymethyl-7,8-dihydropterin + ATP = (7,8-dihydropterin-6-yl)methyl diphosphate + AMP + H(+) [RHEA:11412]
